Organism: Glycine max
Source: PlantGSEA

Genes (15):
Glyma05g33130 Glyma06g16730 Glyma06g44290 Glyma07g32180 Glyma08g00730 Glyma11g10150 Glyma11g19530 Glyma12g02470 Glyma12g08950 Glyma12g30530 Glyma13g07530 Glyma13g24370 Glyma13g30860 Glyma17g05400 Glyma19g06110

Gene list: DDT
DDT Transcription Factor Gene Family
